A KEGG organism pathway
Organism: Serratia liquefaciens (Prokaryotes > Bacteria > Enterobacteria > Serratia)
The steps and any description are KEGG's general ones. This genome's genes are matched to them by orthology.
Only part of this genome's gene assignments is listed here.

Reaction sequence 1:
1. Acetyl-CoA <=> Acetyl phosphate. Acetyl-CoA + Orthophosphate <=> CoA + Acetyl phosphate (R00230, EC 2.3.1.8). Catalysed by phosphate acetyltransferase: M495_17045.
2. Acetyl phosphate <=> Acetate. ATP + Acetate <=> ADP + Acetyl phosphate (R00315, EC 2.7.2.1). Catalysed by acetate kinase: M495_17040.

Reaction sequence 2 (genes listed for only part of it):
1. Acetyl-CoA => Pyruvate. 2 Reduced ferredoxin + Acetyl-CoA + CO2 + 2 H+ <=> 2 Oxidized ferredoxin + Pyruvate + CoA (R01196, EC 1.2.7.1). Catalysed by pyruvate-ferredoxin/flavodoxin oxidoreductase: M495_12970. Alternatively: Pyruvate + CoA + Oxidized flavodoxin <=> Acetyl-CoA + CO2 + Reduced flavodoxin (R10866, EC 1.2.8.1). Catalysed by pyruvate-ferredoxin/flavodoxin oxidoreductase: M495_12970.
2. Pyruvate => Phosphoenolpyruvate. ATP + Pyruvate + H2O <=> AMP + Phosphoenolpyruvate + Orthophosphate (R00199, EC 2.7.9.2). Catalysed by pyruvate, water dikinase: M495_10780.
3. Phosphoenolpyruvate => Oxaloacetate. Orthophosphate + Oxaloacetate <=> H2O + Phosphoenolpyruvate + CO2 (R00345, EC 4.1.1.31). Catalysed by phosphoenolpyruvate carboxylase: M495_24000.
4. Oxaloacetate => (S)-Malate. (S)-Malate + NAD+ <=> Oxaloacetate + NADH + H+ (R00342, EC 1.1.1.37). Catalysed by malate dehydrogenase: M495_01670.
5. (S)-Malate <=> Fumarate. (S)-Malate <=> Fumarate + H2O (R01082, EC 4.2.1.2). Catalysed by fumarate hydratase, class I: M495_20955; fumarate hydratase, class II: fumC (M495_11330).
6. Fumarate <=> Succinate. Quinone + Succinate <=> Hydroquinone + Fumarate (R02164, EC 1.3.5.1). Catalysed by succinate dehydrogenase flavoprotein subunit: sdhA (M495_05695); succinate dehydrogenase iron-sulfur subunit: sdhB (M495_05700); succinate dehydrogenase cytochrome b subunit: sdhC (M495_05685); succinate dehydrogenase membrane anchor subunit: sdhD (M495_05690); succinate dehydrogenase flavoprotein subunit: M495_01405; succinate dehydrogenase iron-sulfur subunit: M495_01400; succinate dehydrogenase subunit D: M495_01390.
7. Succinate => Succinyl-CoA. ATP + Succinate + CoA <=> ADP + Orthophosphate + Succinyl-CoA (R00405, EC 6.2.1.5). Catalysed by succinyl-CoA synthetase alpha subunit: M495_05720; succinyl-CoA synthetase beta subunit: sucC (M495_05715).
8. Succinyl-CoA => 2-Oxoglutarate. Reaction R01197.
9. 2-Oxoglutarate => Isocitrate. Isocitrate + NADP+ <=> 2-Oxoglutarate + CO2 + NADPH + H+ (R00267, EC 1.1.1.42). Catalysed by isocitrate dehydrogenase: M495_09920.
10. Isocitrate => cis-Aconitate. Isocitrate <=> cis-Aconitate + H2O (R01900, EC 4.2.1.3). Catalysed by aconitate hydratase: M495_13250; aconitate hydratase 2 / 2-methylisocitrate dehydratase: M495_20890.
11. cis-Aconitate => Citrate. Citrate <=> cis-Aconitate + H2O (R01325, EC 4.2.1.3). Catalysed by aconitate hydratase: M495_13250; aconitate hydratase 2 / 2-methylisocitrate dehydratase: M495_20890.
12. Citrate => (3S)-Citryl-CoA. Reaction R01322.
13. (3S)-Citryl-CoA => Oxaloacetate + Acetyl-CoA. Reaction R00354.

Further reactions:
  Acetyl-CoA => Malonyl-CoA. ATP + Acetyl-CoA + HCO3- <=> ADP + Orthophosphate + Malonyl-CoA (R00742, EC 6.4.1.2). Catalysed by acetyl-CoA carboxylase, biotin carboxylase subunit: M495_22250; acetyl-CoA carboxylase carboxyl transferase subunit alpha: M495_19670; acetyl-CoA carboxylase carboxyl transferase subunit beta: M495_17120.
  CO2 => Formate. CO2 + Hydrogen <=> Formate (R12754, EC 1.17.98.5). Catalysed by formate dehydrogenase (hydrogenase) / hydrogen-dependent carbon dioxide reductase: M495_12080.
  10-Formyltetrahydrofolate => 5,10-Methenyltetrahydrofolate. 5,10-Methenyltetrahydrofolate + H2O <=> 10-Formyltetrahydrofolate + H+ (R01655, EC 3.5.4.9). Catalysed by methylenetetrahydrofolate dehydrogenase (NADP+) / methenyltetrahydrofolate cyclohydrolase: M495_05090.
  5,10-Methenyltetrahydrofolate => 5,10-Methylenetetrahydrofolate. 5,10-Methylenetetrahydrofolate + NADP+ <=> 5,10-Methenyltetrahydrofolate + NADPH (R01220, EC 1.5.1.5). Catalysed by methylenetetrahydrofolate dehydrogenase (NADP+) / methenyltetrahydrofolate cyclohydrolase: M495_05090.
  5,10-Methylenetetrahydrofolate => 5-Methyltetrahydrofolate. 5-Methyltetrahydrofolate + NAD+ <=> 5,10-Methylenetetrahydrofolate + NADH + H+ (R07168, EC 1.5.1.54). Catalysed by methylenetetrahydrofolate reductase (NADH): metF (M495_24005).
  Acetate => Acetyl-CoA. ATP + Acetate + CoA <=> AMP + Diphosphate + Acetyl-CoA (R00235, EC 6.2.1.1). Catalysed by acetyl-CoA synthetase: M495_01225.

This pathway is Carbon fixation pathways in prokaryotes - Serratia liquefaciens.
KEGG pathway slq00720
Class: Metabolism > Energy metabolism

Carbon fixation is an important pathway for autotrophs living in various environments. Plants and cyanobacteria fix CO2 as organic compounds using solar energy mainly by the reductive pentose phosphate cycle (also called Calvin cycle, Calvin-Benson cycle, or Calvin-Benson-Bassham cycle). There are, at least, five additional carbon fixation pathways known to exist in autotrophic bacteria and archaea, which differ in reducing compounds, energy source, and oxygen sensitivity of enzymes. (i) The reductive citric acid cycle (Arnon-Buchanan cycle) is found in microaerophiles and anaerobes, such as green sulfur bacteria. In one complete turn of this cycle, four molecules of CO2 are fixed by the enzymes that are sensitive to oxygen, resulting in the production of one molecule of oxaloacetate, which is itself an intermediate of the cycle. (ii) The reductive acetyl-CoA pathway (Wood-Ljungdahl pathway) is found in strictly anaerobic bacteria and archaea (Proteobacteria, Planctomycetes, Spirochaetes, and Euryarchaeota), some of which are methane-forming. A bifunctional enzyme, carbon monoxide dehydrogenase/acetyl-CoA synthase, catalyzes the reactions from CO2 to CO and from CO2 to a methyl group, and then to generate acetyl-CoA. (iii) The 3-hydroxypropionate bicycle is found in some green non-sulphur bacteria of the family Chloroflexaceae. In one complete turn of this bicycle, three molecules of bicarbonate are converted into one molecule of pyruvate. In addition, this bicycle provides the secondary benefit of useful intermediates for biosynthesis: acetyl-CoA, glyoxylate, and succinyl-CoA. (iv) The hydroxypropionate-hydroxybutyrate cycle is found in aerobic Crenarchaeota, Acidianus, Metallosphaera, and Sulfolobales. Some of the intermediates and the carboxylation reactions are the same as in the 3-hydroxypropionate bicycle. One complete turn of this cycle generates two molecules of acetyl-CoA, one of which is reutilized in the the cycle and the other is removed for cell material biosynthesis. (v) The dicarboxylate-hydroxybutyrate cycle was named after its intermediates: succinate (a kind of dicarboxylate) and hydroxybutyrate. This cycle has been found only in Ignicoccus hospitals, a strictly anaerobic hyperthermophilic archaea. Recent genome study suggests that this cycle may exist in Desulfurococcales (to which Ignicoccus belongs) and Thermoproteales (a taxon close to the origin of archaea). The first half of the cycle, from acetyl-CoA to succinate-CoA, corresponds to the reductive citric acid cycle and the latter half of the cycle, from succinate-CoA to two molecules of acetyl-CoA, corresponds to the hydroxypropionate-hydroxybutyrate cycle.

Modules complete in this genome:
  Phosphate acetyltransferase-acetate kinase pathway, acetyl-CoA => acetate (M00579)
